Pantothenate/CoA biosynthesis in Salinibacter ruber M8

Genome GCF_000090405.2 (Other_Bacteria); 8 of 13 orthologous groups present.

- PanB, Ketopantoate hydroxymethyltransferase (COG0413; EC 2.1.2.11): SRM_RS10570 (WP_013062269.1, 277 aa)
  (6R)-5,10-methylene-5,6,7,8-tetrahydrofolate + 3-methyl-2-oxobutanoate + H2O = 2-dehydropantoate + (6S)-5,6,7,8-tetrahydrofolate
- PanD, Aspartate 1-decarboxylase (COG0853; EC 4.1.1.11): SRM_RS08305 (WP_011404162.1, 146 aa)
  L-aspartate + H(+) = beta-alanine + CO2
- GadA, Aspartate 1-decarboxylase (COG0076; EC 4.1.1.11): SRM_RS05430 (WP_013061432.1, 824 aa), SRM_RS07400 (WP_013061762.1, 470 aa), SRM_RS07535 (WP_043552232.1, 478 aa)
  L-aspartate + H(+) = beta-alanine + CO2
- PanC, Pantothenate synthetase (pantoate--beta-alanine ligase, AMP-forming) (COG0414; EC 6.3.2.1): SRM_RS08300 (WP_043552286.1, 295 aa)
  (R)-pantoate + beta-alanine + ATP = (R)-pantothenate + AMP + diphosphate + H(+)
- PoK, Archaeal pantoate kinase (COG1829; EC 2.7.1.169): SRM_RS06905 (WP_011403896.1, 260 aa)
  (R)-pantoate + ATP = (R)-4-phosphopantoate + ADP + H(+)
- CoaBC, Phosphopantothenoylcysteine synthetase (COG0452; EC 4.1.1.36;EC 6.3.2.5): SRM_RS00870 (WP_013060533.1, 413 aa)
  N-[(R)-4-phosphopantothenoyl]-L-cysteine + H(+) = (R)-4'-phosphopantetheine + CO2; (R)-4'-phosphopantothenate + L-cysteine + CTP = N-[(R)-4-phosphopantothenoyl]-L-cysteine + CMP + diphosphate + H(+)
- CoaD, Phosphopantetheine adenylyltransferase (COG0669; EC 2.7.7.3): SRM_RS11800 (WP_011404805.1, 164 aa)
  (R)-4'-phosphopantetheine + ATP + H(+) = 3'-dephospho-CoA + diphosphate
- CoaE, Dephospho-CoA kinase (COG0237; EC 2.7.1.24): SRM_RS15415 (WP_043552783.1, 199 aa)
  3'-dephospho-CoA + ATP = ADP + CoA + H(+)
Not found in this genome: PanE (COG1893), aPPS (COG1701), CoaA (COG1072), PanK (COG5146), CAB4 (COG1019)
